Organism: Mus musculus (translated from human by orthology)

Regulation collected from pathway and interaction resources:
Atm (Serine-protein kinase ATM) activates [this gene product] [PhosphoSite, REACH, SIGNOR, Sparser, dbPTM, iPTMnet; PMID 20096447, 21480003, 32140262, 35627217]
Becn1 (Beclin-1) activates [this gene product] [SIGNOR; PMID 21962518]
Prkaa1 (5'-AMP-activated protein kinase catalytic subunit alpha-1) activates [this gene product] [PhosphoSite, SIGNOR; PMID 26876938]
Ar (Androgen receptor) regulates transcription of [this gene product] [HTRIdb; PMID 20610535]
Phosphorylation at Ser76 by Prkaa1 [PhosphoSite, SIGNOR; PMID 26876938]
Phosphorylation at Ser338 by Atm [PhosphoSite, REACH, SIGNOR, Sparser, dbPTM; PMID 20096447, 21480003, 32140262, 35627217]
Phosphorylation at Ser343 by Atm [PhosphoSite]
Binding partners, no direction known: Cftr [BioGRID, HINT, IntAct; PMID 20215869, 22904170, 21455491, 35156780]; G3bp1 [ELM, HINT, HPRD, HuRI, IntAct; PMID 11439350, 25658430, 19615732, 21455491, 24998844, 27022092, 33495715, 33961781, 34901782, 35271311, 36279435, 38492217, 32296183]; G3bp2 [BioGRID, ELM, HINT, HuRI, IntAct; PMID 29378906, 11439350, 25658430, 19615732, 33495715, 33961781, 34901782, 35271311, 25416956, 29892012, 31515488]; Pabpc1 [ELM, LMPID; PMID 16554297]; Rack1 [HINT, HuRI, IntAct; PMID 35271311, 32296183]; Ulk1 [SPIKE; PMID 20562859]

Target: Usp10
Identifier: P52479
Protein name: Ubiquitin carboxyl-terminal hydrolase 10